One subsystem of EMBL GEMs Xanthomonas campestris pv campestris str ATCC 33913, a genome-scale metabolic model of Xanthomonas campestris pv campestris str ATCC 33913: 81 reactions and 58 genes.
The model file names no subsystems; reactions are grouped by the subsystem or pathway that their identifiers have in BiGG, VMH, KEGG or MetaCyc, so a group may be only a fragment of its pathway.

1. Adenylate kinase, EC 2.7.4.3
   AMP + ATP ⇌ 2 ADP  (cytosol)
   Genes: NP_638637.1

2. Adentylate kinase (GTP), EC 2.7.4.4
   AMP + GTP ⇌ ADP + GDP  (cytosol)
   Genes: NP_638637.1

3. Adenylate cyclase, EC 4.6.1.1
   ATP → CAMP + Diphosphate  (cytosol)
   Genes: NP_639520.1

4. 3',5'-cyclic-nucleotide phosphodiesterase, EC 3.1.4.53
   CAMP + H2O → AMP + H+  (cytosol)
   Genes: NP_637230.1 or NP_638051.1

5. ADPribose diphosphatase, EC 3.6.1.13
   ADPribose + H2O → AMP + 2 H+ + Alpha-D-Ribose 5-phosphate  (cytosol)
   Genes: NP_635473.1 or NP_636229.1 or NP_638231.1

6. Adenine phosphoribosyltransferase, EC 2.4.2.8
   Adenine + 5-Phospho-alpha-D-ribose 1-diphosphate → AMP + Diphosphate  (cytosol)
   Genes: NP_637638.1

7. Ap4A synthetase, EC 2.7.7
   2 ATP + H+ → P1,P4-Bis(5'-adenosyl) tetraphosphate + Diphosphate  (cytosol)
   Genes: NP_637218.1

8. Ap4A hydrolase, EC 3.6.1.41
   P1,P4-Bis(5'-adenosyl) tetraphosphate + H2O → 2 ADP + 2 H+  (cytosol)
   Genes: NP_636180.1

9. ATP amine hydrolysis (spontaneous), EC 3.5.4.18
   ATP + H+ + H2O → ITP + Ammonium  (cytosol)
   Genes: none (spontaneous)

10. Adentylate kinase (ITP)
   AMP + ITP ⇌ ADP + IDP  (cytosol)
   Genes: NP_638637.1

11. Nucleoside-triphosphatase (ITP), EC 3.6.1.5
   H2O + ITP → H+ + IDP + Phosphate  (cytosol)
   Genes: NP_638708.1

12. Nucleoside triphosphate pyrophosphorylase (itp), EC 3.6.1.8
   H2O + ITP → H+ + IMP + Diphosphate  (cytosol)
   Genes: NP_638599.1

13. 5'-nucleotidase (IMP), EC 3.1.3.5
   H2O + IMP → Inosine + Phosphate  (cytosol)
   Genes: NP_637076.1

14. Inosine hydrolase, EC 3.2.2.8
   H2O + Inosine → Hypoxanthine + D-Ribose  (cytosol)
   Genes: NP_635688.1

15. Hypoxanthine dehydrogenase, EC 1.17.1.4
   H2O + Hypoxanthine + NAD+ → H+ + NADH + Xanthine  (cytosol)
   Genes: NP_638074.1

16. Purine-nucleoside phosphorylase (Xanthosine), EC 2.4.2.1
   Phosphate + Xanthosine ⇌ Alpha-D-Ribose 1-phosphate + Xanthine  (cytosol)

17. Xanthine dehydrogenase, EC 1.17.1.4
   H2O + NAD+ + Xanthine → H+ + NADH + Urate  (cytosol)
   Genes: NP_635691.1 or NP_638074.1

18. Hypoxanthine phosphoribosyltransferase (Hypoxanthine), EC 2.4.2.8
   Hypoxanthine + 5-Phospho-alpha-D-ribose 1-diphosphate → IMP + Diphosphate  (cytosol)
   Genes: NP_636658.1

19. Purine-nucleoside phosphorylase (Deoxyinosine), EC 2.4.2.4
   Deoxyinosine + Phosphate ⇌ 2-Deoxy-D-ribose 1-phosphate + Hypoxanthine  (cytosol)

20. Deoxyuridine phosphorylase, EC 2.4.2.4
   Deoxyuridine + Phosphate ⇌ 2-Deoxy-D-ribose 1-phosphate + Uracil  (cytosol)

21. Uracil phosphoribosyltransferase, EC 2.4.2.9
   5-Phospho-alpha-D-ribose 1-diphosphate + Uracil → Diphosphate + UMP  (cytosol)
   Genes: NP_637740.1

22. 5'-nucleotidase (UMP), EC 3.1.3.5
   H2O + UMP → Phosphate + Uridine  (cytosol)
   Genes: NP_637076.1 or NP_639243.1

23. UMP kinase, EC 2.7.4.4
   ATP + UMP ⇌ ADP + UDP  (cytosol)
   Genes: NP_636745.1 or NP_637551.1

24. Cytosine deaminase, EC 3.5.4.1
   Cytosine + H+ + H2O → Ammonium + Uracil  (cytosol)
   Genes: NP_637525.1 or NP_638837.1

25. Cytidylate kinase (CMP), EC 2.7.4.25
   ATP + CMP ⇌ ADP + CDP  (cytosol)
   Genes: NP_636745.1 or NP_637551.1

26. Nucleoside-diphosphate kinase (ATP:CDP), EC 2.7.4.6
   ATP + CDP ⇌ ADP + CTP  (cytosol)
   Genes: NP_637346.1

27. Nucleoside-triphosphatase (CTP), EC 3.6.1.5
   CTP + H2O → CDP + H+ + Phosphate  (cytosol)
   Genes: NP_638708.1

28. Ribonucleoside-diphosphate reductase (CDP), EC 1.17.4.1
   CDP + Reduced thioredoxin → DCDP + H2O + Oxidized thioredoxin  (cytosol)
   Genes: NP_639122.1 or (NP_639324.1 and NP_639325.1)

29. Cytidylate kinase (dCMP), EC 2.7.4.25
   ATP + DCMP ⇌ ADP + DCDP  (cytosol)
   Genes: NP_636745.1 or NP_637551.1

30. Nucleoside-diphosphate kinase (ATP:dCDP), EC 2.7.4.6
   ATP + DCDP ⇌ ADP + DCTP  (cytosol)
   Genes: NP_637346.1

31. DCTP deaminase, EC 3.5.4.13
   DCTP + H+ + H2O → DUTP + Ammonium  (cytosol)
   Genes: NP_637918.1

32. DUTP diphosphatase, EC 3.6.1.23
   DUTP + H2O → DUMP + H+ + Diphosphate  (cytosol)
   Genes: NP_639198.1

33. 5'-nucleotidase (dUMP), EC 3.1.3.89
   DUMP + H2O → Deoxyuridine + Phosphate  (cytosol)
   Genes: NP_637076.1 or NP_639243.1

34. Deoxyuridine kinase (ATP:Deoxyuridine), EC 2.7.1.21
   ATP + Deoxyuridine → ADP + DUMP + H+  (cytosol)
   Genes: NP_639482.1

35. Thymidylate synthase, EC 2.1.1.45
   DUMP + 5,10-Methylenetetrahydrofolate → 7,8-Dihydrofolate + DTMP  (cytosol)
   Genes: NP_636178.1 or NP_636319.1

36. DTMP kinase, EC 2.7.4.9
   ATP + DTMP ⇌ ADP + DTDP  (cytosol)
   Genes: NP_639271.1

37. Nucleoside-diphosphate kinase (ATP:dTDP), EC 2.7.4.6
   ATP + DTDP ⇌ ADP + DTTP  (cytosol)
   Genes: NP_637346.1

38. Nucleoside triphosphate pyrophosphorylase (dttp), EC 3.6.1.19
   DTTP + H2O → DTMP + H+ + Diphosphate  (cytosol)
   Genes: NP_638229.1

39. 5'-nucleotidase (dTMP), EC 3.1.3.89
   DTMP + H2O → Phosphate + Thymidine  (cytosol)
   Genes: NP_637076.1 or NP_639243.1

40. Thymidine kinase (ATP:thymidine), EC 2.7.1.21
   ATP + Thymidine → ADP + DTMP + H+  (cytosol)
   Genes: NP_639482.1

41. Uridylate kinase (dUMP), EC 2.7.4.9
   ATP + DUMP ⇌ ADP + DUDP  (cytosol)
   Genes: NP_636745.1

42. Nucleoside-diphosphate kinase (ATP:dUDP), EC 2.7.4.6
   ATP + DUDP ⇌ ADP + DUTP  (cytosol)
   Genes: NP_637346.1

43. Nucleoside triphosphate pyrophosphorylase (dctp), EC 3.6.1.65
   DCTP + H2O → DCMP + H+ + Diphosphate  (cytosol)
   Genes: NP_636127.1 or NP_638229.1

44. 5'-nucleotidase (dCMP), EC 3.1.3.89
   DCMP + H2O → Deoxycytidine + Phosphate  (cytosol)
   Genes: NP_637076.1

45. Nucleoside triphosphate pyrophosphorylase (ctp), EC 3.6.1.8
   CTP + H2O → CMP + H+ + Diphosphate  (cytosol)
   Genes: NP_636127.1 or NP_638229.1

46. Diguanylate cyclase
   2 GTP → 2 Diphosphate + Cyclic diguanosine monophosphate  (cytosol)
   Genes: NP_635634.1 or NP_636118.1 or NP_636119.1 or NP_636668.1 or NP_636746.1 or NP_636816.1 or NP_637276.1 or NP_637277.1 or NP_637325.2 or NP_637667.1 or NP_637704.1 or NP_638467.1 or NP_638780.1 or NP_638865.2 or NP_639075.2 or NP_639104.1

47. GTP amine hydrolysis (spontaneous)
   GTP + H+ + H2O → Ammonium + XTP  (cytosol)
   Genes: none (spontaneous)

48. Nucleoside triphosphate pyrophosphorylase (xtp), EC 3.6.1.66
   H2O + XTP → H+ + Diphosphate + Xanthosine 5'-phosphate  (cytosol)
   Genes: NP_638599.1

49. 5'-nucleotidase (XMP), EC 3.1.3.5
   H2O + Xanthosine 5'-phosphate → Phosphate + Xanthosine  (cytosol)
   Genes: NP_637076.1

50. Guanylate cyclase, EC 4.6.1.2
   GTP → 3',5'-Cyclic GMP + Diphosphate  (cytosol)

51. 3',5'-cyclic-nucleotide phosphodiesterase, EC 3.1.4.35
   3',5'-Cyclic GMP + H2O → GMP + H+  (cytosol)
   Genes: NP_637230.1 or NP_638051.1

52. Guanylate kinase (GMP:ATP), EC 2.7.4.8
   ATP + GMP ⇌ ADP + GDP  (cytosol)
   Genes: NP_638595.1

53. 5'-nucleotidase (GMP), EC 3.1.3.5
   GMP + H2O → Guanosine + Phosphate  (cytosol)
   Genes: NP_637076.1

54. Guanine deaminase, EC 3.5.4.3
   Guanine + H+ + H2O → Ammonium + Xanthine  (cytosol)
   Genes: NP_637047.1

55. Guanine phosphoribosyltransferase, EC 2.4.2.8
   Guanine + 5-Phospho-alpha-D-ribose 1-diphosphate → GMP + Diphosphate  (cytosol)
   Genes: NP_636658.1 or NP_637638.1

56. Linear diguanylate phosphodiesterase
   H2O + 5-Phosphoguanylyl(3->5)guanosine → 2 GMP + H+  (cytosol)

57. Nucleoside-diphosphate kinase (ATP:GDP), EC 2.7.4.6
   ATP + GDP ⇌ ADP + GTP  (cytosol)
   Genes: NP_637346.1

58. Nucleoside-diphosphate kinase (ATP:UDP), EC 2.7.4.6
   ATP + UDP ⇌ ADP + UTP  (cytosol)
   Genes: NP_637346.1

59. Nucleoside triphosphate pyrophosphorylase (utp), EC 3.6.1.8
   H2O + UTP → H+ + Diphosphate + UMP  (cytosol)
   Genes: NP_638229.1

60. Nicotinate-nucleotide adenylyltransferase, EC 2.7.7.18
   ATP + H+ + Nicotinate D-ribonucleotide ⇌ Deamino-NAD+ + Diphosphate  (cytosol)
   Genes: NP_637964.1 or NP_638792.1

61. 5'-nucleotidase (dIMP)
   DIMP + H2O → Deoxyinosine + Phosphate  (cytosol)
   Genes: NP_637076.1

62. 5'-nucleotidase (CMP), EC 3.1.3.91
   CMP + H2O → Cytidine + Phosphate  (cytosol)
   Genes: NP_637076.1

63. 5'-nucleotidase (AMP), EC 3.1.3.5
   AMP + H2O → Adenosine + Phosphate  (cytosol)
   Genes: NP_637076.1

64. Adenosine deaminase, EC 3.5.4.4
   Adenosine + H+ + H2O → Inosine + Ammonium  (cytosol)
   Genes: NP_635689.2

65. Adenosine kinase, EC 2.7.1.74
   Adenosine + ATP → ADP + AMP + H+  (cytosol)
   Genes: NP_638637.1 or NP_638817.1

66. Nucleoside-triphosphatase (GTP), EC 3.6.5.6
   GTP + H2O → GDP + H+ + Phosphate  (cytosol)
   Genes: NP_638708.1

67. Nucleoside triphosphate pyrophosphorylase (gtp), EC 3.6.1.8
   GTP + H2O → GMP + H+ + Diphosphate  (cytosol)
   Genes: NP_636127.1 or NP_638229.1

68. Nucleoside triphosphate pyrophosphorylase (atp), EC 3.6.1.8
   ATP + H2O → AMP + H+ + Diphosphate  (cytosol)
   Genes: NP_638229.1

69. Ribonucleoside-diphosphate reductase (ADP), EC 1.17.4.1
   ADP + Reduced thioredoxin → DADP + H2O + Oxidized thioredoxin  (cytosol)
   Genes: NP_639122.1 or (NP_639324.1 and NP_639325.1)

70. Deoxyadenylate kinase, EC 2.7.4.3
   ATP + DAMP ⇌ ADP + DADP  (cytosol)
   Genes: NP_638637.1 or NP_638753.1

71. Nucleoside-diphosphate kinase (ATP:dADP), EC 2.7.4.6
   ATP + DADP ⇌ ADP + DATP  (cytosol)
   Genes: NP_637346.1

72. Nucleoside triphosphate pyrophosphorylase (datp), EC 3.6.1.19
   DATP + H2O → DAMP + H+ + Diphosphate  (cytosol)
   Genes: NP_638229.1

73. 5'-nucleotidase (dAMP), EC 3.1.3.89
   DAMP + H2O → Deoxyadenosine + Phosphate  (cytosol)
   Genes: NP_637076.1

74. Deoxyadenosine deaminase, EC 3.5.4.4
   Deoxyadenosine + H+ + H2O → Deoxyinosine + Ammonium  (cytosol)
   Genes: NP_635689.2

75. Ribonucleoside-diphosphate reductase (GDP), EC 1.17.4.1
   GDP + Reduced thioredoxin → DGDP + H2O + Oxidized thioredoxin  (cytosol)
   Genes: NP_639122.1 or (NP_639324.1 and NP_639325.1)

76. Deoxyguanylate kinase (dGMP:ATP), EC 2.7.4.8
   ATP + DGMP ⇌ ADP + DGDP  (cytosol)
   Genes: NP_638595.1

77. Nucleoside-diphosphate kinase (ATP:dGDP), EC 2.7.4.6
   ATP + DGDP ⇌ ADP + DGTP  (cytosol)
   Genes: NP_637346.1

78. Nucleoside triphosphate pyrophosphorylase (dgtp), EC 3.6.1.19
   DGTP + H2O → DGMP + H+ + Diphosphate  (cytosol)
   Genes: NP_636127.1 or NP_638229.1

79. 5'-nucleotidase (dGMP), EC 3.1.3.89
   DGMP + H2O → Deoxyguanosine + Phosphate  (cytosol)
   Genes: NP_637076.1

80. Ribonucleoside-diphosphate reductase (UDP), EC 1.17.4.1
   Reduced thioredoxin + UDP → DUDP + H2O + Oxidized thioredoxin  (cytosol)
   Genes: NP_639122.1 or (NP_639324.1 and NP_639325.1)

81. Ribonucleoside-triphosphate reductase (GTP) (flavodoxin)
   GTP + Flavodoxin (reduced) - obsolete → DGTP + H2O + Flavodoxin (oxidized) - obsolete  (cytosol)

Genes: NP_635689.2, NP_638637.1, NP_639520.1, NP_638817.1, NP_635473.1, NP_636229.1, NP_638231.1, NP_637638.1, NP_636180.1, NP_637218.1, NP_637525.1, NP_638837.1, NP_636745.1, NP_637551.1, NP_638753.1, NP_637918.1, NP_638595.1, NP_635634.1, NP_636118.1, NP_636119.1, NP_636668.1, NP_636746.1, NP_636816.1, NP_637276.1, NP_637277.1, NP_637325.2, NP_637667.1, NP_637704.1, NP_638467.1, NP_638780.1, NP_638865.2, NP_639075.2, NP_639104.1, NP_639271.1, NP_639482.1, NP_639198.1, NP_637047.1, NP_636658.1, NP_638074.1, NP_635688.1, NP_637346.1, NP_637964.1, NP_638792.1, NP_637076.1, NP_639243.1, NP_638708.1, NP_636127.1, NP_638229.1, NP_638599.1, NP_637230.1, NP_638051.1, NP_639122.1, NP_639324.1, NP_639325.1, NP_636178.1, NP_636319.1, NP_637740.1, NP_635691.1

Subsystem: Nucleotide Salvage Pathway